One subsystem of phaeogem Pelvetia canaliculata, a genome-scale metabolic model of Pelvetia canaliculata: 3 reactions and 6 genes.

reaction | equation | compartment | EC | gene rule | PMID
GTP 7,8-8,9-dihydrolase | GTP + H2O => H+ + formate + 7,8-dihydroneopterin 3'-triphosphate | cytosol | - | (P_canaliculata_contig150684_6376_1) or (P_canaliculata_contig2065_10302_1) | -
RXN-18377 | 7,8-dihydroneopterin 3'-triphosphate => 6-(hydroxymethyl)-7,8-dihydropterin + glycolaldehyde triphosphate | cytosol | - | P_canaliculata_contig1914_9640_1 | -
ATP:2-amino-4-hydroxy-6-hydroxymethyl-7,8-dihydropteridine | 6-(hydroxymethyl)-7,8-dihydropterin + ATP => H+ + (7,8-dihydropterin-6-yl)methyl diphosphate + AMP | cytosol | - | (P_canaliculata_contig9761_23860_1) or (P_canaliculata_contig141645_5357_1) or (P_canaliculata_contig6_19221_1) | -

Subsystem: 6-hydroxymethyl-dihydropterin diphosphate biosynthesis IV (Plasmodium)